Organism: Medicago truncatula
Source: MapMan bin assignment (PLAZA 5.0)

Component (4):
Medtr4g012050 Medtr3g051300 Medtr5g092570 Medtr2g102180

Component ERdj3a (1):
Medtr7g109340

Component (1):
Medtr3g106130

MapMan bin: Protein homeostasis > protein quality control > ER Quality Control (ERQC) machinery > BiP chaperone system > ERdj3B-BiP-SDF2 chaperone complex
Identifier: 19.1.1.2.1
Parent bin: Protein homeostasis > protein quality control > ER Quality Control (ERQC) machinery > BiP chaperone system
Child terms with annotated genes: Protein homeostasis > protein quality control > ER Quality Control (ERQC) machinery > BiP chaperone system > ERdj3B-BiP-SDF2 chaperone complex > chaperone component BiP (4); Protein homeostasis > protein quality control > ER Quality Control (ERQC) machinery > BiP chaperone system > ERdj3B-BiP-SDF2 chaperone complex > co-chaperone component ERdj3a (1); Protein homeostasis > protein quality control > ER Quality Control (ERQC) machinery > BiP chaperone system > ERdj3B-BiP-SDF2 chaperone complex > component SDF2 (1)
